Folate biosynthesis in Variibacter gotjawalensis GJW-30

Genome GCF_002355335.1 (Alphaproteobacteria); 6 of 9 orthologous groups present.

- FolE, GTP cyclohydrolase I (COG0302; EC 3.5.4.16): GJW30_RS13610 (WP_096356188.1, 207 aa)
  GTP + H2O = 7,8-dihydroneopterin 3'-triphosphate + formate + H(+)
- FolB, Dihydroneopterin aldolase (COG1539; EC 4.1.2.25): GJW30_RS19120 (WP_096357998.1, 121 aa)
  7,8-dihydroneopterin = 6-hydroxymethyl-7,8-dihydropterin + glycolaldehyde
- FolK, 7,8-dihydro-6-hydroxymethylpterin-pyrophosphokinase (COG0801; EC 2.7.6.3): GJW30_RS19125 (WP_096357999.1, 164 aa)
  6-hydroxymethyl-7,8-dihydropterin + ATP = (7,8-dihydropterin-6-yl)methyl diphosphate + AMP + H(+)
- FolP, Dihydropteroate synthase (COG0294; EC 2.5.1.15): GJW30_RS19115 (WP_096357997.1, 256 aa)
  (7,8-dihydropterin-6-yl)methyl diphosphate + 4-aminobenzoate = 7,8-dihydropteroate + diphosphate
- FolC, Folylpolyglutamate synthase/Dihydrofolate synthase (COG0285; EC 6.3.2.12;EC 6.3.2.17): GJW30_RS21385 (WP_096358384.1, 439 aa)
  7,8-dihydropteroate + L-glutamate + ATP = 7,8-dihydrofolate + ADP + phosphate + H(+); (6S)-5,6,7,8-tetrahydrofolyl-(gamma-L-Glu)(n) + L-glutamate + ATP = (6S)-5,6,7,8-tetrahydrofolyl-(gamma-L-Glu)(n+1) + ADP + phosphate + H(+)
- FolA, Dihydrofolate reductase (COG0262; EC 1.5.1.3): GJW30_RS09410 (WP_096354598.1, 173 aa), GJW30_RS13455 (WP_096356130.1, 192 aa), GJW30_RS17410 (WP_096358897.1, 227 aa)
  (6S)-5,6,7,8-tetrahydrofolate + NADP(+) = 7,8-dihydrofolate + NADPH + H(+)
Not found in this genome: FolE2 (COG1469), NIF3 (COG0327), PhoA (COG1785)
